Heme O biosynthesis in Flavobacterium luteum

Class: Porphyrin-containing compound metabolism. Proteins placed by automatic annotation (unreviewed entries).

Sub-pathway: heme O from protoheme
Step 1 of 1: heme o synthase (EC 2.5.1.141). Genes: cyoE (F6464_08400, A0A7J5AFI7)
  heme b + (2E,6E)-farnesyl diphosphate + H2O = Fe(II)-heme o + diphosphate [RHEA:28070]
